Nat8f1
Organism: Mus musculus (translated from human by orthology)
Identifier: E9PUL7

Regulation collected from pathway and interaction resources:
1. Tgfbr1 (TGF-beta receptor type-1) acts on Nat8f1 [HPRD, PhosphoPoint; PMID 15761153]